Protein lipoylation via exogenous pathway in Priestia megaterium NBRC 15308 = ATCC 14581

Class: Protein modification. Proteins placed by automatic annotation (unreviewed entries).

Sub-pathway: protein N(6)-(lipoyl)lysine from lipoate
Step 1 of 2: lipoate--protein ligase (EC 6.3.1.20). Genes: BG04_2900 (A0A0B6AK86)
  L-lysyl-[lipoyl-carrier protein] + (R)-lipoate + ATP = N(6)-[(R)-lipoyl]-L-lysyl-[lipoyl-carrier protein] + AMP + diphosphate + H(+) [RHEA:49288]
